A KEGG organism pathway
Organism: Microcella daejeonensis (Prokaryotes > Bacteria > Actinomycetota > Microcella)
Derived from the reference map by orthology, which does not show that the pathway is active here.

Reaction sequence 1:
1. 5-Phospho-alpha-D-ribose 1-diphosphate <=> 1-(5-Phospho-D-ribosyl)-ATP. 1-(5-Phospho-D-ribosyl)-ATP + Diphosphate <=> ATP + 5-Phospho-alpha-D-ribose 1-diphosphate (R01071, EC 2.4.2.17). Catalysed by ATP phosphoribosyltransferase: hisG (OVN18_11820).
2. 1-(5-Phospho-D-ribosyl)-ATP => Phosphoribosyl-AMP. 1-(5-Phospho-D-ribosyl)-ATP + H2O <=> Phosphoribosyl-AMP + Diphosphate (R04035, EC 3.6.1.31). Catalysed by phosphoribosyl-ATP pyrophosphohydrolase: OVN18_11815.
3. Phosphoribosyl-AMP => 5-(5-Phospho-D-ribosylaminoformimino)-1-(5-phosphoribosyl)-imidazole-4-carboxamide. Phosphoribosyl-AMP + H2O <=> 5-(5-Phospho-D-ribosylaminoformimino)-1-(5-phosphoribosyl)-imidazole-4-carboxamide (R04037, EC 3.5.4.19). Catalysed by phosphoribosyl-AMP cyclohydrolase: hisI (OVN18_11830).
4. 5-(5-Phospho-D-ribosylaminoformimino)-1-(5-phosphoribosyl)-imidazole-4-carboxamide <=> N-(5'-Phospho-D-1'-ribulosylformimino)-5-amino-1-(5''-phospho-D-ribosyl)-4-imidazolecarboxamide (R04640, EC 5.3.1.16). Catalysed by phosphoribosyl isomerase A: priA (OVN18_00340).
5. N-(5'-Phospho-D-1'-ribulosylformimino)-5-amino-1-(5''-phospho-D-ribosyl)-4-imidazolecarboxamide => D-erythro-1-(Imidazol-4-yl)glycerol 3-phosphate. N-(5'-Phospho-D-1'-ribulosylformimino)-5-amino-1-(5''-phospho-D-ribosyl)-4-imidazolecarboxamide + L-Glutamine <=> D-erythro-1-(Imidazol-4-yl)glycerol 3-phosphate + 1-(5'-Phosphoribosyl)-5-amino-4-imidazolecarboxamide + L-Glutamate (R04558, EC 4.3.2.10). Catalysed by imidazole glycerol-phosphate synthase subunit HisF: hisF (OVN18_11825); imidazole glycerol-phosphate synthase subunit HisH: hisH (OVN18_00345).
6. D-erythro-1-(Imidazol-4-yl)glycerol 3-phosphate => 3-(Imidazol-4-yl)-2-oxopropyl phosphate. D-erythro-1-(Imidazol-4-yl)glycerol 3-phosphate <=> 3-(Imidazol-4-yl)-2-oxopropyl phosphate + H2O (R03457, EC 4.2.1.19). Catalysed by imidazoleglycerol-phosphate dehydratase: hisB (OVN18_00350).
7. 3-(Imidazol-4-yl)-2-oxopropyl phosphate <=> L-Histidinol phosphate. L-Histidinol phosphate + 2-Oxoglutarate <=> 3-(Imidazol-4-yl)-2-oxopropyl phosphate + L-Glutamate (R03243, EC 2.6.1.9). Catalysed by histidinol-phosphate aminotransferase: OVN18_00355, OVN18_04600.
8. L-Histidinol phosphate => L-Histidinol. L-Histidinol phosphate + H2O <=> L-Histidinol + Orthophosphate (R03013, EC 3.1.3.15). Catalysed by histidinol-phosphatase: OVN18_09725.
9. L-Histidinol => L-Histidinal. L-Histidinol + NAD+ <=> L-Histidinal + NADH + H+ (R03012, EC 1.1.1.23). Catalysed by histidinol dehydrogenase: hisD (OVN18_12560).
10. L-Histidinal => L-Histidine. L-Histidinal + H2O + NAD+ <=> L-Histidine + NADH + H+ (R01163, EC 1.1.1.23). Catalysed by histidinol dehydrogenase: hisD.

Further reactions:
  Imidazole-4-acetaldehyde => Imidazole-4-acetate. Imidazole-4-acetaldehyde + NAD+ + H2O <=> Imidazole-4-acetate + NADH + H+ (R04065, EC 1.2.1.3). Catalysed by aldehyde dehydrogenase (NAD+): OVN18_10910.

The pathway described above: Histidine metabolism - Microcella daejeonensis
KEGG pathway mdb00340
Class: Metabolism > Amino acid metabolism

Modules complete in this genome:
  Histidine biosynthesis, PRPP => histidine (M00026)
